Organism: Miscanthus sinensis
Source: MapMan bin assignment (PLAZA 5.0)

CERK1-LYK5 chitin receptor complex (4):
Misin03G222000, Misin07G246200, Misin13G168700, Misin13G169000

Chitin receptor protein kinase (4):
Misin04G269500, Misin03G259900, Misin02G505900, Misin01G494000

Protein kinase (9):
Misin04G388400, Misin05G399800, Misin06G409400, Misin07G356600, Misin08G145000, Misin11G053200, Misin16G120600, Misin17G120400, MisinT551400

MapMan bin: External stimuli response > pathogen > pattern-triggered immunity (PTI) network > fungal elicitor response
Identifier: 26.9.1.2
Parent bin: External stimuli response > pathogen > pattern-triggered immunity (PTI) network
Child terms with annotated genes: External stimuli response > pathogen > pattern-triggered immunity (PTI) network > fungal elicitor response > CERK1-LYK5 chitin receptor complex (4); External stimuli response > pathogen > pattern-triggered immunity (PTI) network > fungal elicitor response > chitin receptor protein kinase (CEBiP) (4); External stimuli response > pathogen > pattern-triggered immunity (PTI) network > fungal elicitor response > protein kinase (PBL27/RLCK185) (9)
